MapMan bin: Coenzyme metabolism > FMN/FAD biosynthesis > pyrimidine reductase (PyrR)
Species: Lonicera japonica
Database: MapMan bin assignment (PLAZA 5.0)
Identifier: 7.10.5
Parent bin: Coenzyme metabolism > FMN/FAD biosynthesis

Genes assigned to this bin (1):
- Lj2C731T11
